# Lysine degradation - Tenacibaculum vairaonense
KEGG pathway tvai00310
Organism: Tenacibaculum vairaonense (Prokaryotes > Bacteria > Bacteroidota > Tenacibaculum)
The steps and any description are KEGG's general ones. This genome's genes are matched to them by orthology.
Only part of this genome's gene assignments is listed here.
Class: Metabolism > Amino acid metabolism

Reactions:
* Crotonoyl-CoA => (S)-3-Hydroxybutanoyl-CoA. (S)-3-Hydroxybutanoyl-CoA <=> Crotonoyl-CoA + H2O (R03026, EC 4.2.1.17). Catalysed by enoyl-CoA hydratase: echA (T19A02B_1140).
* Acetoacetyl-CoA => Acetyl-CoA. 2 Acetyl-CoA <=> CoA + Acetoacetyl-CoA (R00238, EC 2.3.1.9). Catalysed by acetyl-CoA C-acetyltransferase: phaA (T19A02B_3959).
* L-Lysine <=> D-Lysine (R00460, EC 5.1.1.10). Catalysed by amino-acid racemase: ygeA (T19A02B_0989).
* Enzyme N6-(dihydrolipoyl)lysine => Enzyme N6-(lipoyl)lysine. Enzyme N6-(dihydrolipoyl)lysine + NAD+ <=> Enzyme N6-(lipoyl)lysine + NADH + H+ (R07618, EC 1.8.1.4). Catalysed by dihydrolipoyl dehydrogenase: lpdA (T19A02B_1288), odhL (T19A02B_1630).
* 4-Trimethylammoniobutanal => 4-Trimethylammoniobutanoate. 4-Trimethylammoniobutanal + NAD+ + H2O <=> 4-Trimethylammoniobutanoate + NADH + H+ (R03283, EC 1.2.1.3). Catalysed by aldehyde dehydrogenase (NAD+): aldH (T19A02B_2438).
